Taylorella equigenitalis 81-1173B

Carbohydrate-active enzymes of this genome, by CAZy family (locus or protein name [GenBank protein]).
Taxonomy ID: 29575
Lineage: cellular organisms; Bacteria; Pseudomonadati; Pseudomonadota; Betaproteobacteria; Burkholderiales; Alcaligenaceae; Taylorella
Glycoside Hydrolases (GH) in 7 proteins; GlycosylTransferases (GT) in 15 proteins; Carbohydrate Esterases (CE) in 1 proteins; Carbohydrate-Binding Modules (CBM) in 3 proteins

GH3
  KNO30_04300 (NagZ) [WDU47276.1]
GH23+CBM50+CBM50
  KNO30_06495 [WDU47666.1]
GH31
  KNO30_06055 [WDU47584.1]
GH102
  KNO30_01070 [WDU48080.1]
GH103
  KNO30_02595 [WDU48359.1]
GHnc
  KNO30_04145 [WDU47246.1]
  KNO30_03935 (MltG) [WDU47209.1]
GT1
  KNO30_02945 [WDU48422.1]
GT4
  KNO30_01890 [WDU48227.1]
  KNO30_01910 [WDU48230.1]
  KNO30_01930 [WDU48234.1]
GT9
  KNO30_00255 (WaaC) [WDU47929.1]
  KNO30_03490 [WDU48521.1]
  KNO30_04095 [WDU47236.1]
GT19
  KNO30_03875 (LpxB) [WDU47199.1]
GT28
  KNO30_06115 (MurG) [WDU47596.1]
GT30
  KNO30_00260 [WDU47930.1]
GT51
  KNO30_07140 [WDU47782.1]
GT104
  KNO30_02905 [WDU48414.1]
GT119
  KNO30_06120 (FtsW) [WDU47597.1]
  KNO30_00805 (RodA) [WDU48030.1]
GT121
  KNO30_05835 [WDU47549.1]
CE11
  KNO30_06085 (LpxC) [WDU47590.1]
CBM50
  KNO30_01500 (LysM) [WDU48159.1]
  KNO30_04550 [WDU47324.1]